Chorismate biosynthesis in Snodgrassella alvi

Class: Metabolic intermediate biosynthesis. Proteins placed by automatic annotation (unreviewed entries).

Sub-pathway: chorismate from D-erythrose 4-phosphate and phosphoenolpyruvate
Step 1 of 7: 3-deoxy-7-phosphoheptulonate synthase (EC 2.5.1.54). Genes: BHC54_00965 (A0A2N9X936)
  D-erythrose 4-phosphate + phosphoenolpyruvate + H2O = 7-phospho-2-dehydro-3-deoxy-D-arabino-heptonate + phosphate [RHEA:14717]
Step 2 of 7: 3-dehydroquinate synthase (EC 4.2.3.4). Genes: aroB (BHC54_04870, A0A2N9X774)
  7-phospho-2-dehydro-3-deoxy-D-arabino-heptonate = 3-dehydroquinate + phosphate [RHEA:21968]
Step 3 of 7: 3-dehydroquinate dehydratase (EC 4.2.1.10). Genes: aroQ (BHC54_02785, A0A2N9X8U4)
  3-dehydroquinate = 3-dehydroshikimate + H2O [RHEA:21096]
Step 4 of 7: shikimate dehydrogenase (NADP(+)) (EC 1.1.1.25). Genes: aroE (BHC54_07730, A0A2N9X5H1)
  shikimate + NADP(+) = 3-dehydroshikimate + NADPH + H(+) [RHEA:17737]
Step 5 of 7: shikimate kinase (EC 2.7.1.71). Genes: aroK (BHC54_04875, A0A2N9X775)
  shikimate + ATP = 3-phosphoshikimate + ADP + H(+) [RHEA:13121]
Step 6 of 7: 3-phosphoshikimate 1-carboxyvinyltransferase (EC 2.5.1.19). Genes: aroA (BHC54_10075, A0A2N9X6M5)
  3-phosphoshikimate + phosphoenolpyruvate = 5-O-(1-carboxyvinyl)-3-phosphoshikimate + phosphate [RHEA:21256]
Step 7 of 7: chorismate synthase (EC 4.2.3.5). Genes: aroC (BHC54_05195, A0A2N9X7C7)
  5-O-(1-carboxyvinyl)-3-phosphoshikimate = chorismate + phosphate [RHEA:21020]
